KBase model GCF_000283555.1: Fatty acid biosynthesis
Organism: Candidatus Arthromitus sp. SFB-rat-Yit
26 reactions and 9 genes.
The model file names no subsystems; reactions are grouped by the subsystem or pathway that their identifiers have in BiGG, VMH, KEGG or MetaCyc, so a group may be only a fragment of its pathway.

reaction | equation | compartment | EC | gene rule | PMID
rxn06672_c0: biotin-carboxyl-carrier-protein:carbon-dioxide ligase (ADP-forming) | ATP + H2CO3 + Holo-[carboxylase] <-> ADP + Phosphate + H+ + Carboxybiotin-carboxyl-carrier protein | cytosol | 6.3.4.14 | RATSFB_RS03810 and RATSFB_RS05630 and RATSFB_RS03800 | -
rxn05324_c0: Dodecanoyl-[acyl-carrier protein]:malonyl-CoA C-acyltransferase(decarboxylating, oxoacyl- and enoyl-reducing) | NADH + 2 H+ + (2E)-Dodecenoyl-[acp] -> NAD + Dodecanoyl-ACP | cytosol | 1.3.1.9, 2.3.1.86 | RATSFB_RS06025 | -
rxn05345_c0: dodecanoyl-[acyl-carrier-protein]:malonyl-[acyl-carrier-protein] C-acyltransferase (decarboxylating) | Dodecanoyl-ACP + Malonyl-acyl-carrierprotein- -> CO2 + 3-oxotetradecanoyl-acp + ACP | cytosol | 2.3.1.179, 2.3.1.180, 2.3.1.41 | RATSFB_RS03830 and RATSFB_RS03815 | -
rxn05342_c0: (3R)-3-Hydroxytetradecanoyl-[acyl-carrier-protein]:NADP+ oxidoreductase | NADP + HMA <-> NADPH + 3-oxotetradecanoyl-acp | cytosol | 1.1.1.100, 2.3.1.85, 2.3.1.86 | RATSFB_RS03820 and RATSFB_RS00900 | -
rxn05458_c0: [Acyl-carrier-protein] acetyltransferase | CoA + H+ + hexadecanoyl-acp <-> Palmitoyl-CoA + ACP | cytosol | - | RATSFB_RS03825 | -
rxn05465_c0: Malonyl-CoA:[acyl-carrier-protein] S-malonyltransferase | H+ + Malonyl-CoA + ACP <-> CoA + Malonyl-acyl-carrierprotein- | cytosol | 2.3.1.39, 2.3.1.85, 2.3.1.86 | RATSFB_RS03825 | -
rxn05346_c0: butyryl-[acyl-carrier protein]:malonyl-[acyl-carrier-protein] C-acyltransferase (decarboxylating) | Butyryl-ACP + Malonyl-acyl-carrierprotein- -> CO2 + 3-Oxohexanoyl-[acp] + ACP | cytosol | 2.3.1.179, 2.3.1.180, 2.3.1.41 | RATSFB_RS03830 and RATSFB_RS03815 | -
rxn05337_c0: (3R)-3-Hydroxyhexanoyl-[acyl-carrier-protein]:NADP+ oxidoreductase | NADP + D-3-Hydroxyhexanoyl-[acp] <-> NADPH + 3-Oxohexanoyl-[acp] | cytosol | 1.1.1.100, 2.3.1.85, 2.3.1.86 | RATSFB_RS03820 and RATSFB_RS00900 | -
rxn05349_c0: acetyl-CoA:[acyl-carrier-protein] S-acetyltransferase | Acetyl-CoA + ACP <-> CoA + Acetyl-ACP | cytosol | 2.3.1.179, 2.3.1.180, 2.3.1.38 | RATSFB_RS03830 and RATSFB_RS03815 | -
rxn05347_c0: Acyl-[acyl-carrier-protein]:malonyl-[acyl-carrier-protein] C-acyltransferase (decarboxylating) | Malonyl-acyl-carrierprotein- + Acetyl-ACP -> CO2 + Acetoacetyl-ACP + ACP | cytosol | 2.3.1.179, 2.3.1.180, 2.3.1.41 | RATSFB_RS03830 and RATSFB_RS03815 | -
rxn05339_c0: (3R)-3-Hydroxybutanoyl-[acyl-carrier protein]:NADP+ oxidoreductase | NADP + (R)-3-Hydroxybutanoyl-[acyl-carrier protein] <-> NADPH + Acetoacetyl-ACP | cytosol | 1.1.1.100, 2.3.1.85, 2.3.1.86 | RATSFB_RS03820 and RATSFB_RS00900 | -
rxn05350_c0: hexanoyl-[acyl-carrier protein]:malonyl-[acyl-carrier-protein] C-acyltransferase (decarboxylating) | H+ + Hexanoyl-ACP + Malonyl-acyl-carrierprotein- -> CO2 + 3-oxooctanoyl-acp + ACP | cytosol | 2.3.1.179, 2.3.1.180, 2.3.1.41 | RATSFB_RS03830 and RATSFB_RS03815 | -
rxn05341_c0: (3R)-3-Hydroxyoctanoyl-[acyl-carrier-protein]:NADP+ oxidoreductase | NADP + (R)-3-Hydroxyoctanoyl-[acyl-carrier protein] <-> NADPH + H+ + 3-oxooctanoyl-acp | cytosol | 1.1.1.100, 2.3.1.85, 2.3.1.86 | RATSFB_RS03820 and RATSFB_RS00900 | -
rxn05348_c0: Decanoyl-[acyl-carrier protein]:malonyl-[acyl-carrier-protein] C-acyltransferase (decarboxylating) | Decanoyl-ACP + Malonyl-acyl-carrierprotein- -> CO2 + 3-oxododecanoyl-acp + ACP | cytosol | 2.3.1.179, 2.3.1.180, 2.3.1.41 | RATSFB_RS03830 and RATSFB_RS03815 | -
rxn05340_c0: (3R)-3-Hydroxydodecanoyl-[acyl-carrier-protein]:NADP+ oxidoreductase | NADP + D-3-Hydroxydodecanoyl-[acp] <-> NADPH + 3-oxododecanoyl-acp | cytosol | 1.1.1.100, 2.3.1.85, 2.3.1.86 | RATSFB_RS03820 and RATSFB_RS00900 | -
rxn05344_c0: Tetradecanoyl-[acyl-carrier protein]:malonyl-[acyl-carrier-protein] C-acyltransferase (decarboxylating) | Myristoyl-ACP + Malonyl-acyl-carrierprotein- -> CO2 + 3-oxohexadecanoyl-acp + ACP | cytosol | 2.3.1.179, 2.3.1.180, 2.3.1.41 | RATSFB_RS03830 and RATSFB_RS03815 | -
rxn05336_c0: (3R)-3-Hydroxypalmitoyl-[acyl-carrier-protein]:NADP+ oxidoreductase | NADP + R-3-hydroxypalmitoyl-acyl-carrierprotein- <-> NADPH + 3-oxohexadecanoyl-acp | cytosol | 1.1.1.100, 2.3.1.85, 2.3.1.86 | RATSFB_RS03820 and RATSFB_RS00900 | -
rxn05343_c0: Octanoyl-[acyl-carrier protein]:malonyl-[acyl-carrier-protein] C-acyltransferase (decarboxylating) | Octanoyl-ACP + Malonyl-acyl-carrierprotein- -> CO2 + 3-oxodecanoyl-acp + ACP | cytosol | 2.3.1.179, 2.3.1.180, 2.3.1.41 | RATSFB_RS03830 and RATSFB_RS03815 | -
rxn05338_c0: (3R)-3-Hydroxydecanoyl-[acyl-carrier-protein]:NADP+ oxidoreductase | NADP + (R)-3-Hydroxydecanoyl-[acyl-carrier protein] <-> NADPH + H+ + 3-oxodecanoyl-acp | cytosol | 1.1.1.100, 2.3.1.85, 2.3.1.86 | RATSFB_RS03820 and RATSFB_RS00900 | -
rxn05327_c0: Decanoyl-[acyl-carrier protein]:malonyl-CoA C-acyltransferase(decarboxylating, oxoacyl- and enoyl-reducing) | NADH + 2 H+ + (2E)-Decenoyl-[acp] -> NAD + Decanoyl-ACP | cytosol | 1.3.1.9, 2.3.1.86 | RATSFB_RS06025 | -
rxn05322_c0: Butyryl-[acyl-carrier protein]:malonyl-CoA C-acyltransferase(decarboxylating, oxoacyl- and enoyl-reducing) | NADH + 2 H+ + But-2-enoyl-[acyl-carrier protein] -> NAD + Butyryl-ACP | cytosol | 1.3.1.9, 2.3.1.86 | RATSFB_RS06025 | -
rxn07579_c0: rxn07579 | NADH + H+ + (2E)-Octadecenoyl-[acp] <-> NAD + Stearoyl-[acyl-carrier protein] | cytosol | 1.3.1.-, 1.3.1.9 | RATSFB_RS06025 | -
rxn05325_c0: Octanoyl-[acyl-carrier protein]:malonyl-CoA C-acyltransferase(decarboxylating, oxoacyl- and enoyl-reducing) | NADH + H+ + (2E)-Octenoyl-[acp] -> NAD + Octanoyl-ACP | cytosol | 1.3.1.9, 2.3.1.86 | RATSFB_RS06025 | -
rxn05328_c0: Hexadecanoyl-[acyl-carrier protein]:malonyl-CoA C-acyltransferase(decarboxylating, oxoacyl- and enoyl-reducing) | NADH + H+ + (2E)-Hexadecenoyl-[acp] -> NAD + hexadecanoyl-acp | cytosol | 1.3.1.9, 2.3.1.86 | RATSFB_RS06025 | -
rxn05323_c0: Tetradecanoyl-[acyl-carrier protein]:malonyl-CoA C-acyltransferase(decarboxylating, oxoacyl- and enoyl-reducing) | NADH + 2 H+ + (2E)-Tetradecenoyl-[acp] -> NAD + Myristoyl-ACP | cytosol | 1.3.1.9, 2.3.1.86 | RATSFB_RS06025 | -
rxn05326_c0: Hexanoyl-[acyl-carrier protein]:malonyl-CoA C-acyltransferase(decarboxylating, oxoacyl- and enoyl-reducing) | NADH + H+ + (2E)-Hexenoyl-[acp] -> NAD + Hexanoyl-ACP | cytosol | 1.3.1.9, 2.3.1.86 | RATSFB_RS06025 | -

Genes: RATSFB_RS03830, RATSFB_RS03815, RATSFB_RS03810, RATSFB_RS05630, RATSFB_RS03800, RATSFB_RS06025, RATSFB_RS03825, RATSFB_RS03820, RATSFB_RS00900